AGORA2 Citrobacter amalonaticus YG8: Glycine, serine, alanine, and threonine metabolism
Organism: Citrobacter amalonaticus YG8
22 reactions and 24 genes.

1. aspartate kinase, irreversible (ASPKi)
   L-aspartate + ATP => 4-Phospho-L-aspartate + ADP  (cytosol)
   Genes: Citrobacter_amalonaticus_YG8__.RAST.CDS.2192 or Citrobacter_amalonaticus_YG8__.RAST.CDS.1165 or Citrobacter_amalonaticus_YG8__.RAST.CDS.3450

2. aspartate-semialdehyde dehydrogenase (ASAD), EC 1.2.1.11
   L-Aspartate 4-semialdehyde + NADP+ + phosphate <=> 4-Phospho-L-aspartate + H+ + NADPH  (cytosol)
   Genes: Citrobacter_amalonaticus_YG8__.RAST.CDS.1989

3. Choline sulfate sulfohydrolase (CHOLSH), EC 3.1.6.6
   Choline sulfate + H2O => Choline + H+ + sulfate  (cytosol)
   Genes: Citrobacter_amalonaticus_YG8__.RAST.CDS.2685 or Citrobacter_amalonaticus_YG8__.RAST.CDS.300

4. choline dehydrogenase (CHOLD), EC 1.1.1.-, 1.1.1.1
   Choline + NAD+ => betaine aldehyde + H+ + NADH  (cytosol)
   Genes: Citrobacter_amalonaticus_YG8__.RAST.CDS.3770

5. betaine-aldehyde dehydrogenase (BETALDHx), EC 1.2.1.8
   betaine aldehyde + H2O + NAD+ => glycine betaine + 2 H+ + NADH  (cytosol)
   Genes: Citrobacter_amalonaticus_YG8__.RAST.CDS.3771

6. betaine-aldehyde dehydrogenase (BETALDHy), EC 1.2.1.8
   betaine aldehyde + H2O + NADP+ => glycine betaine + 2 H+ + NADPH  (cytosol)
   Genes: Citrobacter_amalonaticus_YG8__.RAST.CDS.3771

7. homoserine dehydrogenase (NADH) (HSDx), EC 1.1.1.3
   L-homoserine + NAD+ <=> L-Aspartate 4-semialdehyde + H+ + NADH  (cytosol)
   Genes: Citrobacter_amalonaticus_YG8__.RAST.CDS.1165 or Citrobacter_amalonaticus_YG8__.RAST.CDS.3450

8. homoserine dehydrogenase (NADPH) (HSDy), EC 1.1.1.3
   L-homoserine + NADP+ <=> L-Aspartate 4-semialdehyde + H+ + NADPH  (cytosol)
   Genes: Citrobacter_amalonaticus_YG8__.RAST.CDS.3450 or Citrobacter_amalonaticus_YG8__.RAST.CDS.1165

9. homoserine kinase (HSK), EC 2.7.1.39
   ATP + L-homoserine => ADP + H+ + O-phosphonato-L-homoserine(2-)  (cytosol)
   Genes: Citrobacter_amalonaticus_YG8__.RAST.CDS.3449

10. Threonine Synthase (THRS), EC 4.2.3.1
   H2O + O-phosphonato-L-homoserine(2-) => phosphate + L-threonine  (cytosol)
   Genes: Citrobacter_amalonaticus_YG8__.RAST.CDS.3448

11. Threonine aldolase (THRAi)
   L-threonine => Acetaldehyde + Glycine  (cytosol)
   Genes: Citrobacter_amalonaticus_YG8__.RAST.CDS.4073

12. glycine-cleavage complex (GCCa), EC 1.4.4.2
   Glycine + H+ + Lipoylprotein => S-Aminomethyldihydrolipoylprotein + CO2  (cytosol)
   Genes: Citrobacter_amalonaticus_YG8__.RAST.CDS.2610

13. glycine cleavage complex (GCCb), EC 2.1.2.10
   S-Aminomethyldihydrolipoylprotein + 5,6,7,8-Tetrahydrofolate => Dihydrolipolprotein + 5,10-Methylenetetrahydrofolate + Ammonium  (cytosol)
   Genes: Citrobacter_amalonaticus_YG8__.RAST.CDS.2608 and Citrobacter_amalonaticus_YG8__.RAST.CDS.2609

14. glycine-cleavage complex (GCCc), EC 1.8.1.4
   Dihydrolipolprotein + NAD+ => H+ + Lipoylprotein + NADH  (cytosol)
   Genes: Citrobacter_amalonaticus_YG8__.RAST.CDS.286 or (Citrobacter_amalonaticus_YG8__.RAST.CDS.2609 and Citrobacter_amalonaticus_YG8__.RAST.CDS.2610) or (unknown gene and Citrobacter_amalonaticus_YG8__.RAST.CDS.2609 and unknown gene)

15. Glycine Hydroxymethyltransferase, Reversible (GHMT2r), EC 2.1.2.1
   L-serine + 5,6,7,8-Tetrahydrofolate <=> Glycine + H2O + 5,10-Methylenetetrahydrofolate  (cytosol)
   Genes: Citrobacter_amalonaticus_YG8__.RAST.CDS.3095

16. glycine C-acetyltransferase irreversible (GLYATi)
   Acetyl-CoA + Glycine => L-2-amino-3-oxobutanoic acid + CoA  (cytosol)
   Genes: Citrobacter_amalonaticus_YG8__.RAST.CDS.1817

17. L-threonine dehydrogenase (THRD), EC 1.1.1.103
   NAD+ + L-threonine => L-2-amino-3-oxobutanoic acid + H+ + NADH  (cytosol)
   Genes: Citrobacter_amalonaticus_YG8__.RAST.CDS.1818

18. L-Threonine Deaminase (THRD_L), EC 4.3.1.19
   L-threonine => 2-Oxobutanoate + Ammonium  (cytosol)
   Genes: Citrobacter_amalonaticus_YG8__.RAST.CDS.1429 or Citrobacter_amalonaticus_YG8__.RAST.CDS.4252

19. 3-Phospho-D-glycerateNAD+ 2-oxidoreductase (PGCDr), EC 1.1.1.95
   3-Phospho-D-glycerate + NAD+ <=> 3-phosphonatooxypyruvate(3-) + H+ + NADH  (cytosol)
   Genes: Citrobacter_amalonaticus_YG8__.RAST.CDS.2601

20. Phosphoserine Transaminase (PSERT), EC 2.6.1.52
   3-phosphonatooxypyruvate(3-) + L-glutamate => 2-Oxoglutarate + O-Phospho-L-serine  (cytosol)
   Genes: Citrobacter_amalonaticus_YG8__.RAST.CDS.4109

21. Phosphoserine Phosphatase (L-Serine) (PSP_L), EC 3.1.3.3
   H2O + O-Phospho-L-serine => phosphate + L-serine  (cytosol)
   Genes: Citrobacter_amalonaticus_YG8__.RAST.CDS.2594

22. d_Serine deaminase (SERD_D), EC 4.3.1.18
   D-serine => Ammonium + Pyruvate  (cytosol)
   Genes: Citrobacter_amalonaticus_YG8__.RAST.CDS.1677